A KEGG organism pathway
Organism: Aureispira anguillae (Prokaryotes > Bacteria > Bacteroidota > Aureispira)
The steps and any description are KEGG's general ones. This genome's genes are matched to them by orthology.
Only part of this genome's gene assignments is listed here.

Genes
- AsAng_0003400: NAD-dependent DNA ligase LigA [K01972; EC 6.5.1.2]
- AsAng_0021150: DNA polymerase III subunit alpha [K02337; EC 2.7.7.7]
- AsAng_0048570: DNA polymerase III subunit beta [K02338; EC 2.7.7.7]
- AsAng_0006630: DNA polymerase III subunit delta [K02340; EC 2.7.7.7]
- AsAng_0036550: 3'-5' exonuclease [K02342; EC 2.7.7.7]
- AsAng_0058520: 3'-5' exonuclease [K02342; EC 2.7.7.7]
- AsAng_0044850: DNA polymerase III subunit gamma/tau [K02343; EC 2.7.7.7]
- AsAng_0049190: UvrD-helicase domain-containing protein [K03657; EC 5.6.2.4]

This pathway is Mismatch repair - Aureispira anguillae.
KEGG pathway aup03430
Class: Genetic Information Processing > Replication and repair
